MapMan bin: Cellular respiration > oxidative phosphorylation > ATP synthase complex > membrane MF0 subcomplex > subunit d
Species: Carpinus fangiana
Database: MapMan bin assignment (PLAZA 5.0)
Identifier: 2.4.6.1.4
Parent bin: Cellular respiration > oxidative phosphorylation > ATP synthase complex > membrane MF0 subcomplex

Genes assigned to this bin (1):
- Cfa001597
